# Integrated stress response (ISR) signaling pathway - Paraburkholderia fungorum
KEGG pathway bfn04156
Organism: Paraburkholderia fungorum (Prokaryotes > Bacteria > Betaproteobacteria > Paraburkholderia)
Genes are placed on KEGG's reference pathway by orthology. The organism may not use every step.
Class: Cellular Processes > Cell growth and death

Genes:
  OI25_543: hsp90 family protein [K04079]
  OI25_2119: tRNA-Met [K14230]
  OI25_2828: tRNA-Met [K14230]
  OI25_3800: tRNA-Met [K14230]
  dnaK (OI25_961): chaperone protein DnaK [K04043]
  groL (OI25_85): chaperonin GroL [K04077; EC 5.6.1.7]
  groL (OI25_851): chaperonin GroL [K04077; EC 5.6.1.7]
  OI25_2080: chaC-like family protein [K07232; EC 4.3.2.7]
